# Lipid metabolism > sphingolipid metabolism > sphingolipid homeostasis > glucosylceramidase (GCD)

Organism: Arabidopsis thaliana
Source: MapMan bin assignment (MapMan store resource 532)

Genes assigned to this bin (4):
- AT1G33700 (Beta-glucosidase, GBA2 type family protein)
- AT3G24180 (Beta-glucosidase, GBA2 type family protein)
- AT5G49900 (Beta-glucosidase, GBA2 type family protein)
- AT4G10060 (Beta-glucosidase, GBA2 type family protein)

Identifier: 5.4.6.2
Parent bin: Lipid metabolism > sphingolipid metabolism > sphingolipid homeostasis
